# Amino sugar and nucleotide sugar metabolism - Paramecium tetraurelia
KEGG pathway ptm00520
Organism: Paramecium tetraurelia (Eukaryotes > Protists > Alveolates > Ciliates)
The steps and any description are KEGG's general ones. This genome's genes are matched to them by orthology.
Class: Metabolism > Carbohydrate metabolism

[UDP-GlcNAc biosynthesis, eukaryotes, Fru-6P => UDP-GlcNAc (module M00892, complete in this genome)]
1. D-Fructose 6-phosphate => D-Glucosamine 6-phosphate. L-Glutamine + D-Fructose 6-phosphate <=> L-Glutamate + D-Glucosamine 6-phosphate (R00768, EC 2.6.1.16). Catalysed by glutamine---fructose-6-phosphate transaminase (isomerizing): GSPATT00023959001.
2. D-Glucosamine 6-phosphate => N-Acetyl-D-glucosamine 6-phosphate. Acetyl-CoA + D-Glucosamine 6-phosphate <=> CoA + N-Acetyl-D-glucosamine 6-phosphate (R02058, EC 2.3.1.4). Catalysed by glucosamine-phosphate N-acetyltransferase: GSPATT00011587001.
3. N-Acetyl-D-glucosamine 6-phosphate <=> N-Acetyl-alpha-D-glucosamine 1-phosphate (R08193, EC 5.4.2.3). Catalysed by phosphoacetylglucosamine mutase: GSPATT00023467001.
4. N-Acetyl-alpha-D-glucosamine 1-phosphate => UDP-N-acetyl-alpha-D-glucosamine. UTP + N-Acetyl-alpha-D-glucosamine 1-phosphate <=> Diphosphate + UDP-N-acetyl-alpha-D-glucosamine (R00416, EC 2.7.7.23). Catalysed by UDP-N-acetylglucosamine/UDP-N-acetylgalactosamine diphosphorylase: GSPATT00006439001, GSPATT00011205001, GSPATT00011461001, GSPATT00013580001, GSPATT00015542001, GSPATT00016870001, GSPATT00020770001, GSPATT00021917001.

[UDP-Glc biosynthesis, Glc => UDP-Glc (module M00549, complete in this genome)]
1. alpha-D-Glucose => alpha-D-Glucose 6-phosphate. ATP + alpha-D-Glucose <=> ADP + alpha-D-Glucose 6-phosphate (R01786, EC 2.7.1.2). Catalysed by glucokinase: GSPATT00022149001.
2. alpha-D-Glucose 6-phosphate <=> D-Glucose 1-phosphate. D-Glucose 1-phosphate <=> alpha-D-Glucose 6-phosphate (R00959, EC 5.4.2.2). Catalysed by phosphoglucomutase: GSPATT00000627001, GSPATT00032405001.
3. D-Glucose 1-phosphate <=> UDP-glucose. UTP + D-Glucose 1-phosphate <=> Diphosphate + UDP-glucose (R00289, EC 2.7.7.64). Catalysed by UDP-sugar pyrophosphorylase: GSPATT00032995001.

[GDP-Man biosynthesis, Fru-6P => GDP-Man (module M01000, complete in this genome)]
1. D-Fructose 6-phosphate <=> D-Mannose 6-phosphate. D-Mannose 6-phosphate <=> D-Fructose 6-phosphate (R00772, EC 5.3.1.8). Catalysed by mannose-6-phosphate isomerase: GSPATT00037709001.
2. D-Mannose 6-phosphate <=> D-Mannose 1-phosphate (R01818, EC 5.4.2.8). Catalysed by phosphomannomutase: GSPATT00014735001.
3. D-Mannose 1-phosphate <=> GDP-mannose. GTP + D-Mannose 1-phosphate <=> Diphosphate + GDP-mannose (R00885, EC 2.7.7.13). Catalysed by mannose-1-phosphate guanylyltransferase: GSPATT00000654001, GSPATT00001206001, GSPATT00002821001, GSPATT00032380001.

[Further reactions]
- N-Acetyl-alpha-D-galactosamine 1-phosphate <=> UDP-N-acetyl-D-galactosamine. UTP + N-Acetyl-alpha-D-galactosamine 1-phosphate <=> Diphosphate + UDP-N-acetyl-D-galactosamine (R10183, EC 2.7.7.83). Catalysed by UDP-N-acetylglucosamine/UDP-N-acetylgalactosamine diphosphorylase: GSPATT00006439001, GSPATT00011205001, GSPATT00011461001, GSPATT00013580001, GSPATT00015542001, GSPATT00016870001, GSPATT00020770001, GSPATT00021917001.
- UDP-glucose => UDP-glucuronate. UDP-glucose + H2O + 2 NAD+ <=> UDP-glucuronate + 2 NADH + 2 H+ (R00286, EC 1.1.1.22). Catalysed by UDPglucose 6-dehydrogenase: GSPATT00025077001, GSPATT00036211001.
- beta-L-Arabinose 1-phosphate <=> UDP-L-arabinose. UTP + beta-L-Arabinose 1-phosphate <=> Diphosphate + UDP-L-arabinose (R03077, EC 2.7.7.64). Catalysed by UDP-sugar pyrophosphorylase: GSPATT00032995001.
- UDP-glucose <=> UDP-alpha-D-galactose (R00291, EC 5.1.3.2). Catalysed by UDP-glucose 4-epimerase: GSPATT00000765001.
- D-Glucuronate 1-phosphate <=> UDP-glucuronate. UTP + D-Glucuronate 1-phosphate <=> Diphosphate + UDP-glucuronate (R01381, EC 2.7.7.64). Catalysed by UDP-sugar pyrophosphorylase: GSPATT00032995001.
- D-Glucosamine 6-phosphate => D-Fructose 6-phosphate. D-Glucosamine 6-phosphate + H2O <=> D-Fructose 6-phosphate + Ammonia (R00765, EC 3.5.99.6). Catalysed by glucosamine-6-phosphate deaminase: GSPATT00025676001.
- UDP-N-acetyl-alpha-D-glucosamine => Chitin. UDP-N-acetyl-alpha-D-glucosamine + Chitin <=> UDP + Chitin (R02335, EC 2.4.1.16). Catalysed by chitin synthase: GSPATT00000992001, GSPATT00027508001, GSPATT00029281001.
- Chitobiose => N-Acetyl-D-glucosamine. Chitobiose + H2O <=> 2 N-Acetyl-D-glucosamine (R00022, EC 3.2.1.52). Catalysed by hexosaminidase: GSPATT00000875001, GSPATT00008123001, GSPATT00008694001, GSPATT00011804001.
- alpha-D-Glucose 6-phosphate <=> beta-D-Fructose 6-phosphate (R02740, EC 5.3.1.9). Catalysed by glucose-6-phosphate isomerase: GSPATT00011294001.
- alpha-D-Glucose 6-phosphate <=> D-Fructose 6-phosphate (R13199, EC 5.3.1.9). Catalysed by glucose-6-phosphate isomerase: GSPATT00011294001.
- alpha-D-Galactose 1-phosphate <=> UDP-alpha-D-galactose. UTP + alpha-D-Galactose 1-phosphate <=> Diphosphate + UDP-alpha-D-galactose (R00502, EC 2.7.7.64). Catalysed by UDP-sugar pyrophosphorylase: GSPATT00032995001.
- D-Fructose => D-Fructose 6-phosphate. ATP + D-Fructose <=> ADP + D-Fructose 6-phosphate (R00760, EC 2.7.1.4). Catalysed by fructokinase: GSPATT00030442001.
- alpha-D-Xylose 1-phosphate <=> UDP-D-xylose. UTP + alpha-D-Xylose 1-phosphate <=> Diphosphate + UDP-D-xylose (R01471, EC 2.7.7.64). Catalysed by UDP-sugar pyrophosphorylase: GSPATT00032995001.
- N-Acetyl-D-galactosamine => N-Acetyl-alpha-D-galactosamine 1-phosphate. N-Acetyl-D-galactosamine + ATP <=> N-Acetyl-alpha-D-galactosamine 1-phosphate + ADP (R08967, EC 2.7.1.157). Catalysed by N-acetylgalactosamine kinase: GSPATT00007558001, GSPATT00015163001.

[Compounds on the reference map, across all species]
UDP-glucose; D-Glucose; UDP-N-acetyl-alpha-D-glucosamine; UDP-alpha-D-galactose; D-Fructose 6-phosphate; D-Fructose; GDP-mannose; D-Glucose 1-phosphate; CMP-N-acetylneuraminate; N-Acetyl-D-glucosamine; D-Mannose; UDP-glucuronate; D-Xylose; UDP-D-xylose; D-Glucuronate; UDP-N-acetyl-D-galactosamine; D-Arabinose; L-Arabinose; alpha-D-Glucose; N-Acetylneuraminate; D-Mannose 6-phosphate; GDP-L-fucose; D-Glucosamine; D-Galacturonate; D-Glucosamine 6-phosphate; N-Acetyl-D-glucosamine 6-phosphate; GDP-glucose; alpha-D-Galactose 1-phosphate; Chitin; ADP-glucose; CDP-glucose; UDP-D-galacturonate; D-Mannose 1-phosphate; N-Acetyl-D-mannosamine; alpha-D-Glucose 6-phosphate; Pectin; Chitosan; UDP-L-arabinose; GDP-D-mannuronate; alpha-D-Galactose; Ferricytochrome b5; Ferrocytochrome b5; L-Fucose; UDP-N-acetylmuramate; N-Acetyl-D-galactosamine; UDP-N-acetyl-D-mannosamine; CDP-4-dehydro-6-deoxy-D-glucose; GDP-4-dehydro-6-deoxy-D-mannose; UDP-apiose; Chitobiose; CDP-abequose; UDP-L-rhamnose; GDP-L-galactose; 1,4-beta-D-Xylan; Arabinan; N-Acetylmuramate; GDP-6-deoxy-D-talose; L-Fucose 1-phosphate; GDP-6-deoxy-D-mannose; N-Glycoloyl-neuraminate; CDP-3,6-dideoxy-D-glucose; CDP-3,6-dideoxy-D-mannose; CMP-N-glycoloylneuraminate; UDP-alpha-D-galactofuranose; beta-L-Arabinose 1-phosphate; 1-Phospho-alpha-D-galacturonate; UDP-4-dehydro-6-deoxy-D-glucose; N-Acetyl-D-mannosamine 6-phosphate; CDP-4-dehydro-3,6-dideoxy-D-glucose; N-Acetyl-alpha-D-glucosamine 1-phosphate; UDP-N-acetyl-2-amino-2-deoxy-D-glucuronate; UDP-2-acetamido-4-dehydro-2,6-dideoxyglucose; UDP-2-acetamido-4-amino-2,4,6-trideoxy-alpha-D-glucose; UDP-N-acetyl-3-(1-carboxyvinyl)-D-glucosamine; D-Glucuronate 1-phosphate; D-Glucosaminide; alpha-D-Glucosamine 1-phosphate; UDP-N-acetyl-D-mannosaminouronate; N-Acetylneuraminate 9-phosphate; D-Galactosamine 6-phosphate; UDP-6-sulfoquinovose; UDP-N-acetyl-D-galactosaminuronic acid; GDP-L-gulose; UDP-L-Ara4N; UDP-L-Ara4FN; UDP-L-Ara4O; Undecaprenyl phosphate alpha-L-Ara4FN; Undecaprenyl phosphate alpha-L-Ara4N; alpha-D-Arabinopyranose 1-phosphate; N-Acetylmuramic acid 6-phosphate; GDP-D-arabinopyranose; CDP-4-dehydro-3,6-dideoxy-D-glucose epimer; CDP-ascarylose; UDP-4-keto-rhamnose; N-Acetyl-alpha-D-galactosamine 1-phosphate; UDP-L-arabinofuranose; UDP-2,3-diacetamido-2,3-dideoxy-alpha-D-glucuronate; UDP-2,3-diacetamido-2,3-dideoxy-alpha-D-mannuronate; 1,6-Anhydro-N-acetyl-beta-muramate; UDP-2-acetamido-2,6-dideoxy-beta-L-arabino-hexos-4-ulose; UDP-4-amino-4,6-dideoxy-N-acetyl-beta-L-altrosamine; UDP-2,4-bis(acetamido)-2,4,6-trideoxy-beta-L-altropyranose; 2,4-Bis(acetamido)-2,4,6-trideoxy-beta-L-altropyranose; Pseudaminic acid; CMP-pseudaminic acid; UDP-N,N'-diacetylbacillosamine; UDP-2-acetamido-3-amino-2,3-dideoxy-alpha-D-glucuronate; UDP-2-acetamido-2-deoxy-alpha-D-ribo-hex-3-uluronate; N,N'-Diacetyllegionaminate; CMP-N,N'-diacetyllegionaminate; 2,4-Diacetamido-2,4,6-trideoxy-D-mannopyranose; GDP-4-amino-4,6-dideoxy-alpha-D-mannose; GDP-4-acetamido-4,6-dideoxy-alpha-D-mannose; 3-Deoxy-D-glycero-D-galacto-non-2-ulopyranosonate; N-Acetylmuramic acid alpha-1-phosphate; 3-Deoxy-D-glycero-D-galacto-non-2-ulopyranosonate 9-phosphate; CMP-3-deoxy-D-glycero-D-galacto-non-2-ulopyranosonate; alpha-D-Galactosamine 1-phosphate

[Modules complete in this genome]
- UDP-Glc biosynthesis, Glc => UDP-Glc (M00549)
- UDP-GlcNAc biosynthesis, eukaryotes, Fru-6P => UDP-GlcNAc (M00892)
- GDP-Man biosynthesis, Fru-6P => GDP-Man (M01000)

[Related pathways]
- Glycolysis / Gluconeogenesis; Pentose and glucuronate interconversions; Fructose and mannose metabolism; Galactose metabolism; Ascorbate and aldarate metabolism; Starch and sucrose metabolism; N-Glycan biosynthesis
